Clusters of the STRING functional association network
Organism: Erythranthe guttata
Each line gives the genes, then the name.

A0A022Q1P2, A0A022QAV5, A0A022QD94, A0A022QJ88, A0A022QNU4, A0A022R2J6, A0A022R5B2, A0A022RBR2, A0A022RFW2, A0A022RG21, A0A022RKF8, A0A022RKP5, A0A022RUH8, A0A022RVW3, A0A022RY63, A0A022RZJ0, A0A022S0F9 -> Prenyltransferase activity
A0A022QD94, A0A022QNU4, A0A022R2J6, A0A022R5B2, A0A022RBR2, A0A022RFW2, A0A022RG21, A0A022RKF8, A0A022RKP5, A0A022RY63, A0A022RZJ0, A0A022S0F9 -> Polyprenol biosynthetic process, and Geranyl diphosphate metabolic process
A0A022QNU4, A0A022R5B2, A0A022RBR2, A0A022RFW2, A0A022RKF8, A0A022RY63 -> Polyprenol biosynthetic process, and Monoterpene metabolic process
A0A022QD94, A0A022R2J6, A0A022RG21, A0A022RKP5, A0A022S0F9 -> Farnesyl diphosphate metabolic process, and Dehydrodolichyl diphosphate synthase activity
A0A022Q1P2, A0A022QAV5, A0A022QJ88, A0A022RUH8, A0A022RVW3 -> Farnesyl diphosphate metabolic process, and Decaprenyl diphosphate synthase-like
A0A022Q743, A0A022QLT1, A0A022R0F5, A0A022RBX0, A0A022RI88 -> Dimethylallyl diphosphate metabolic process, and Farnesyl pyrophosphate synthase-like
A0A022PXV8, A0A022Q7B2, A0A022QAD2, A0A022QR08, A0A022R8Y3, A0A022RKM9, A0A022RTJ1, A0A022RZY1, A0A022S097, A0A022S106, A0A022S3T5 -> AMP dimethylallyltransferase activity, and GTPase HflX
A0A022QR08, A0A022RKM9, A0A022RTJ1, A0A022RZY1, A0A022S097, A0A022S3T5 -> AMP dimethylallyltransferase activity, and GTPase HflX
A0A022PQZ0, A0A022PRT6, A0A022PY49, MENG, A0A022Q4J1, A0A022QI07, A0A022QI29, A0A022QNE9, A0A022QR69, A0A022QSG6, A0A022R4C5, A0A022R7M0, A0A022R7Q9, A0A022R9V8, A0A022RIJ5, A0A022S2F7 -> Fat-soluble vitamin metabolic process, and NADPH dehydrogenase activity
A0A022Q4J1, A0A022QSG6, A0A022R4C5, A0A022RIJ5, A0A022S2F7 -> Vitamin E metabolic process, and Ubiquinone and other terpenoid-quinone biosynthesis
A0A022PRT6, A0A022PY49, MENG, A0A022QI29, A0A022QR69, A0A022R7M0 -> Phylloquinone metabolic process
A0A022PPV1, A0A022PUZ7, A0A022PVG9, A0A022Q069, A0A022Q0A0, A0A022Q2L8, A0A022Q3A4, A0A022Q3J5, A0A022Q4F4, A0A022Q6S0, A0A022QBW4, A0A022QD72, A0A022QDB5, A0A022QEY8, A0A022QHG6, A0A022QNL9, A0A022QQV3, COQ6, A0A022QT35, A0A022QU32, A0A022QUS3, COQ3, A0A022QVZ7, A0A022QW73, A0A022QY19, A0A022QYT9, A0A022R0W2, A0A022R3G7, A0A022R4L7, A0A022R9H8, A0A022RBD4, A0A022RCA7, COQ5, A0A022RFE9, A0A022RHE8, A0A022RLA5, A0A022RNP4, A0A022RRT2, A0A022RTV0, A0A022S1N7, A0A022S289, A0A022S3E8, A0A022S630 -> Mixed, incl. ABC1 atypical kinase-like domain, and Ubiquinone metabolic process
A0A022PVG9, A0A022Q069, A0A022Q3A4, A0A022Q4F4, A0A022QBW4, A0A022QD72, A0A022QDB5, A0A022QEY8, A0A022QHG6, A0A022QNL9, A0A022QQV3, COQ6, A0A022QT35, A0A022QU32, A0A022QUS3, COQ3, A0A022QVZ7, A0A022QW73, A0A022QYT9, A0A022R0W2, A0A022R3G7, A0A022R9H8, A0A022RBD4, A0A022RCA7, COQ5, A0A022RFE9, A0A022RHE8, A0A022RLA5, A0A022RNP4, A0A022RRT2, A0A022RTV0, A0A022S289, A0A022S3E8, A0A022S630 -> ABC1 atypical kinase-like domain, and Ubiquinone metabolic process
A0A022Q069, A0A022Q3A4, A0A022Q4F4, A0A022QBW4, A0A022QD72, A0A022QEY8, A0A022QHG6, A0A022QNL9, A0A022QQV3, COQ6, COQ3, A0A022QW73, A0A022R0W2, A0A022RBD4, COQ5, A0A022RFE9, A0A022RHE8, A0A022RNP4, A0A022RRT2, A0A022S3E8, A0A022S630 -> Ubiquinone metabolic process, and ABC1 atypical kinase-like domain
A0A022Q069, A0A022QBW4, A0A022QD72, A0A022QEY8, A0A022QHG6, A0A022QQV3, COQ6, COQ3, A0A022QW73, A0A022R0W2, A0A022RBD4, COQ5, A0A022RFE9, A0A022RNP4, A0A022S3E8, A0A022S630 -> Ubiquinone metabolic process, and ADCK1-like domain
A0A022QD72, A0A022QEY8, A0A022QHG6, A0A022QQV3, COQ6, COQ3, A0A022QW73, COQ5, A0A022RFE9, A0A022S3E8, A0A022S630 -> Ubiquinone metabolic process
A0A022QEY8, A0A022QQV3, COQ6, COQ3, COQ5, A0A022S630 -> Ubiquinone biosynthesis
A0A022PVG9, A0A022QU32, A0A022QYT9, A0A022R3G7, A0A022R9H8, A0A022S289 -> Mixed, incl. Phosphotransferase enzyme family, and AGC-kinase, C-terminal
A0A022PPV1, A0A022Q0A0, A0A022Q2L8, A0A022Q3J5, A0A022Q6S0, A0A022S1N7 -> Protein-L-isoaspartate(D-aspartate) O-methyltransferase, and Pyridoxamine 5-phosphate oxidase
A0A022PPN4, A0A022PPY3, A0A022PTS1, A0A022PV11, A0A022PV97, A0A022PVI9, A0A022PX37, A0A022PY43, A0A022Q3K8, A0A022Q4T5, A0A022Q4Z2, A0A022Q640, A0A022Q6W3, A0A022Q8N0, A0A022QAS3, A0A022QCB8, A0A022QCW1, A0A022QF61, A0A022QFL4, A0A022QHB5, A0A022QIH2, A0A022QIK6, A0A022QJC8, A0A022QJI7, A0A022QJW0, A0A022QMA3, A0A022QMD0, A0A022QND5, A0A022QT63, A0A022QTV8, A0A022QV67, A0A022QVE9, A0A022QVQ3, A0A022R317, A0A022R362, A0A022R4G3, A0A022R4K5, A0A022R5J1, A0A022R6Q3, A0A022RA21, A0A022RAS7, A0A022RBS4, A0A022RCY6, A0A022RDT1, A0A022RFN2, A0A022RFT1, A0A022RGR0, A0A022RJI8, A0A022RJS0, A0A022RP27, A0A022RS56, A0A022RUS6, A0A022RWK8, A0A022RWU6, A0A022RZ16, A0A022RZC1, A0A022RZZ0, A0A022S128, A0A022S238, A0A022S2M1 -> Iron-sulfur cluster assembly, and Prosthetic group metabolic process
A0A022PPN4, A0A022PV11, A0A022PV97, A0A022PVI9, A0A022PX37, A0A022PY43, A0A022Q3K8, A0A022Q4Z2, A0A022Q640, A0A022Q8N0, A0A022QAS3, A0A022QCB8, A0A022QCW1, A0A022QHB5, A0A022QIK6, A0A022QJW0, A0A022QT63, A0A022QTV8, A0A022QV67, A0A022R317, A0A022R4K5, A0A022R5J1, A0A022RA21, A0A022RAS7, A0A022RBS4, A0A022RCY6, A0A022RDT1, A0A022RFN2, A0A022RGR0, A0A022RJS0, A0A022RP27, A0A022RS56, A0A022RWK8, A0A022RWU6, A0A022RZ16, A0A022RZC1, A0A022RZZ0, A0A022S238, A0A022S2M1 -> Iron-sulfur cluster assembly, and Prosthetic group metabolic process
A0A022PPN4, A0A022PV97, A0A022PVI9, A0A022PX37, A0A022PY43, A0A022Q3K8, A0A022Q8N0, A0A022QAS3, A0A022QCB8, A0A022QCW1, A0A022QIK6, A0A022QJW0, A0A022QT63, A0A022QTV8, A0A022R317, A0A022R4K5, A0A022R5J1, A0A022RA21, A0A022RAS7, A0A022RBS4, A0A022RDT1, A0A022RGR0, A0A022RJS0, A0A022RP27, A0A022RS56, A0A022RWK8, A0A022RWU6, A0A022RZC1, A0A022RZZ0, A0A022S238 -> Iron-sulfur cluster assembly, and Cysteine catabolic process
A0A022PPN4, A0A022PV97, A0A022PVI9, A0A022PX37, A0A022Q8N0, A0A022QCW1, A0A022QT63, A0A022QTV8, A0A022R4K5, A0A022R5J1, A0A022RA21, A0A022RAS7, A0A022RJS0, A0A022RP27, A0A022RS56, A0A022RWU6, A0A022RZC1, A0A022RZZ0 -> Iron-sulfur cluster assembly
A0A022PPN4, A0A022PV97, A0A022Q8N0, A0A022QT63, A0A022QTV8, A0A022R4K5, A0A022RAS7, A0A022RJS0, A0A022RP27, A0A022RS56, A0A022RWU6, A0A022RZC1, A0A022RZZ0 -> Iron-sulfur cluster assembly
A0A022PV97, A0A022QT63, A0A022R4K5, A0A022RAS7, A0A022RJS0, A0A022RP27, A0A022RS56 -> Selenocysteine lyase activity, and Mitochondrial iron-sulfur cluster biogenesis
A0A022PPN4, A0A022Q8N0, A0A022RWU6, A0A022RZC1, A0A022RZZ0 -> [2Fe-2S] cluster assembly, and NifU-like N terminal domain
A0A022Q3K8, A0A022QAS3, A0A022QCB8, A0A022QIK6, A0A022QJW0, A0A022RDT1, A0A022RGR0, A0A022S238 -> SUF system FeS cluster assembly, SufBD, and Aminotransferase class V domain
A0A022PV11, A0A022Q4Z2, A0A022RFN2, A0A022RZ16, A0A022S2M1 -> Sulfide oxidation to sulfate, and Mo-molybdopterin cofactor sulfurase activity
A0A022PPY3, A0A022PTS1, A0A022Q4T5, A0A022QF61, A0A022QFL4, A0A022QIH2, A0A022QJC8, A0A022QJI7, A0A022QMA3, A0A022QMD0, A0A022QND5, A0A022QVE9, A0A022R362, A0A022R4G3, A0A022RFT1, A0A022RJI8, A0A022RUS6, A0A022S128 -> Mixed, incl. BolA protein, and Glutaredoxin, PICOT-like
A0A022PPY3, A0A022PTS1, A0A022QFL4, A0A022QIH2, A0A022QJI7, A0A022QMD0, A0A022QND5, A0A022QVE9, A0A022R362, A0A022R4G3, A0A022RUS6 -> BolA protein, and Glutaredoxin, PICOT-like
A0A022PPY3, A0A022QMD0, A0A022QVE9, A0A022R362, A0A022RUS6 -> BolA protein, and FAD binding domain
A0A022Q4T5, A0A022QJC8, A0A022QMA3, A0A022RFT1, A0A022RJI8 -> CIA complex, and MIP18 family
A0A022Q5Y5, A0A022QUG4, A0A022QXJ9, NBP35, A0A022S151, A0A022S1S7 -> Mrp/NBP35 ATP-binding protein, and Histidine catabolism
A0A022PRN5, A0A022PSP5, A0A022PVB4, A0A022Q5L2, A0A022Q634, A0A022Q646, A0A022QGT7, A0A022R0C4, A0A022R694, A0A022R7M8, A0A022R822, MOCS3, A0A022S0B0, A0A022S2Q0 -> Prosthetic group metabolic process, and Pentapeptide repeats (8 copies)
A0A022Q634, A0A022Q646, A0A022QGT7, A0A022R0C4, A0A022R694, A0A022R7M8, A0A022S0B0, A0A022S2Q0 -> Molybdopterin synthase complex, and Nitrate reductase activity
A0A022PUV6, A0A022Q0R9, LIP1, A0A022QGN2, A0A022QJP6, A0A022QJV3, LIP1P, A0A022QZJ9, A0A022R7N0, A0A022R8D6, A0A022S4J8 -> Lipoic acid metabolism, and Tricarboxylic acid biosynthetic process
A0A022PUV6, LIP1, A0A022QJV3, LIP1P, A0A022R7N0, A0A022R8D6 -> Lipoic acid metabolism
A0A022QES4, A0A022QHY0, A0A022QUD6, A0A022QZK2, A0A022RDY3, A0A022RQH6, A0A022RXC8 -> Mixed, incl. Essential protein Yae1, N terminal, and Formiminotransferase, N-terminal subdomain
A0A022PVY6, A0A022PW27, A0A022Q2A8, A0A022QJC6, A0A022QKU6, A0A022RP86, A0A022RSM4 -> Mixed, incl. Late embryogenesis abundant (LEA) group 1 , and D-aminoacyl-tRNA deacylase activity
PSD2, A0A022PSH4, A0A022PU42, A0A022PWZ2, A0A022Q0U2, A0A022Q1V5, A0A022Q346, A0A022Q4X4, A0A022Q545, A0A022Q5U6, A0A022Q5X9, A0A022Q658, A0A022Q9L9, A0A022QAM7, A0A022QBX0, A0A022QC81, A0A022QCF7, A0A022QDC2, A0A022QDU2, A0A022QG02, A0A022QGJ4, A0A022QGS4, A0A022QHE3, A0A022QJR4, A0A022QJS4, A0A022QNN5, A0A022QQ19, A0A022QSK0, A0A022QWA2, A0A022QWS3, A0A022QZP1, A0A022R0L8, A0A022R0U6, A0A022R1U2, A0A022R603, A0A022R6V1, A0A022R9F6, A0A022RAE3, A0A022RCE3, A0A022RDJ8, A0A022RGV7, A0A022RHK5, A0A022RIB7, A0A022RIM7, A0A022RJ99, A0A022RJD9, A0A022RK37, A0A022RK52, A0A022RMU8, A0A022RNA6, A0A022RPS8, A0A022RQB4, A0A022RTK0, A0A022RYY5, A0A022S1E9, A0A022S1S2, A0A022S4C7 -> Phospholipid catabolic process, and Diacylglycerol kinase
